# Protein biosynthesis > translation elongation > eEF1 aminoacyl-tRNA binding factor activity > eEF1B eEF1A-GDP-recycling complex > component eEF1B-gamma

Organism: Oropetium thomaeum
Source: MapMan bin assignment (PLAZA 5.0)

Genes assigned to this bin (2):
- Ot_Chr2_g17589
- Ot_Chr1_g18922

Identifier: 17.5.1.2.2
Parent bin: Protein biosynthesis > translation elongation > eEF1 aminoacyl-tRNA binding factor activity > eEF1B eEF1A-GDP-recycling complex
